A KEGG organism pathway
Organism: Clostridium carboxidivorans (Prokaryotes > Bacteria > Clostridia > Clostridium)
Projected from a reference pathway through KEGG orthologs, so not all of it need apply to this organism.

Reactions:
* Benzoyl phosphate => Benzoate. Benzoyl phosphate + H2O <=> Benzoate + Orthophosphate (R01421, EC 3.6.1.7). Catalysed by acylphosphatase: Ccar_07840.
* Phenol => 4-Hydroxybenzoate. 4-Hydroxybenzoate <=> Phenol + CO2 (R01238, EC 4.1.1.61). Catalysed by flavin prenyltransferase: Ccar_07980.
* Benzonitrile => Benzoate. Benzonitrile + 2 H2O <=> Benzoate + Ammonia (R05591, EC 3.5.5.1). Catalysed by nitrilase: Ccar_10380.
* Gallate => 1,2,3-Trihydroxybenzene. Gallate <=> 1,2,3-Trihydroxybenzene + CO2 (R03247, EC 4.1.1.59). Catalysed by gallate decarboxylase subunit C: Ccar_07975; gallate decarboxylase subunit D: Ccar_07985.

This pathway is Aminobenzoate degradation - Clostridium carboxidivorans.
KEGG pathway cck00627
Class: Metabolism > Xenobiotics biodegradation and metabolism
